Organism: Pyrococcus abyssi GE5 Orsay, genome GCF_000195935.2 (Euryarchaeota); 6 of 18 orthologous groups of one pathway present.

- GldA, Glycerol dehydrogenase (COG0371; EC 1.1.1.6): PAB_RS03665 (WP_010867808.1, 346 aa)
  glycerol + NAD(+) = dihydroxyacetone + NADH + H(+)
- PksG, 3-hydroxy-3-methylglutaryl CoA synthase (COG3425; EC 2.3.3.10): PAB_RS07355 (WP_010868484.1, 350 aa)
  acetoacetyl-CoA + acetyl-CoA + H2O = (3S)-3-hydroxy-3-methylglutaryl-CoA + CoA + H(+)
- HMG1, Hydroxymethylglutaryl-CoA reductase (COG1257; EC 1.1.1.34): PAB_RS01925 (WP_048146539.1, 408 aa)
  (R)-mevalonate + 2 NADP(+) + CoA = (3S)-3-hydroxy-3-methylglutaryl-CoA + 2 NADPH + 2 H(+)
- ERG12, Mevalonate kinase (COG1577; EC 2.7.1.36): PAB_RS02890 (WP_010867665.1, 335 aa)
  (R)-mevalonate + ATP = (R)-5-phosphomevalonate + ADP + H(+)
- LldD, Isopentenyl-diphosphate delta-isomerase (COG1304; EC 5.3.3.2): PAB_RS05680 (WP_010868185.1, 370 aa)
  isopentenyl diphosphate = dimethylallyl diphosphate
- IspA, Geranylgeranyl pyrophosphate synthase (COG0142; EC 2.5.1.10): PAB_RS04885 (WP_048146738.1, 344 aa)
  isopentenyl diphosphate + (2E)-geranyl diphosphate = (2E,6E)-farnesyl diphosphate + diphosphate
Not found in this genome: GlpA (COG0578), GpsA (COG0240), DAK1 (COG2376), ERG8 (COG3890), MVD1 (COG3407), Idi (COG1443), Dxr (COG0743), IspD (COG1211), IspE (COG1947), IspF (COG0245), IspG (COG0821), IspH (COG0761)

Pathway or system: Isoprenoid biosynthesis.
